Pathway: Proteasome - Streptomyces viridifaciens
KEGG pathway svr03050
Organism: Streptomyces viridifaciens (Prokaryotes > Bacteria > Actinomycetota > Streptomyces)
Genes are placed on KEGG's reference pathway by orthology. The organism may not use every step.
Class: Genetic Information Processing > Folding, sorting and degradation

The proteasome is a protein-destroying apparatus involved in many essential cellular functions, such as regulation of cell cycle, cell differentiation, signal transduction pathways, antigen processing for appropriate immune responses, stress signaling, inflammatory responses, and apoptosis. It is capable of degrading a variety of cellular proteins in a rapid and timely fashion and most substrate proteins are modified by ubiquitin before their degradation by the proteasome. The proteasome is a large protein complex consisting of a proteolytic core called the 20S particle and ancillary factors that regulate its activity in various ways. The most common form is the 26S proteasome containing one 20S core particle and two 19S regulatory particles that enable the proteasome to degrade ubiquitinated proteins by an ATP-dependent mechanism. Another form is the immunoproteasome containing two 11S regulatory particles, PA28 alpha and PA28 beta, which are induced by interferon gamma under the conditions of intensified immune response. Other regulatory particles include PA28 gamma and PA200. Although PA28 gamma also belongs to a family of activators of the 20S proteasome, it is localized within the nucleus and forms a homoheptamer. PA28 gamma has been implicated in the regulation of cell cycle progression and apoptosis. PA200 has been identified as a large nuclear protein that stimulates proteasomal hydrolysis of peptides.

Genes
  arc (CP971_26490): proteasome ATPase [K13527]
  prcA (CP971_26510): proteasome subunit alpha [K03432; EC 3.4.25.1]
  prcB (CP971_26505): proteasome subunit beta [K03433; EC 3.4.25.1]
